RPA4: predicted functional interactions
Reactome functional interaction network. Organism: Homo sapiens.

RPA4 has a predicted functional interaction (classifier score) with BCCIP (0.89), BLM (0.93), CBX1 (0.89), CDC5L (0.91), EME2 (0.88), ERCC5 (0.89), FEN1 (0.89), MACROH2A1 (0.89), MCMBP (0.90), MND1 (0.89), MSH3 (0.89), NAP1L1 (0.89), POLD3 (0.89), SLX4 (0.89), SSBP1 (0.89), SSRP1 (0.93), SUPT16H (0.89), XPA (0.95), XRCC6 (0.92).